L-proline degradation into L-glutamate in Calidithermus roseus

Class: Amino-acid degradation. Proteins placed by automatic annotation (unreviewed entries).

Sub-pathway: L-glutamate from L-proline
Step 1 of 2: proline dehydrogenase (EC 1.5.5.2). Genes: Mrose_03198 (A0A399EKQ8)
  L-proline + a quinone = (S)-1-pyrroline-5-carboxylate + a quinol + H(+) [RHEA:23784]
